Pyridoxal 5'-phosphate salvage in Chitinasiproducens palmae

Class: Cofactor metabolism. Proteins placed by automatic annotation (unreviewed entries).

Sub-pathway: pyridoxal 5'-phosphate from pyridoxine 5'-phosphate
Step 1 of 1: pyridoxal 5'-phosphate synthase (EC 1.4.3.5). Genes: pdxH (SAMN05216551_110151, A0A1H2PTR8)
  pyridoxine 5'-phosphate + O2 = pyridoxal 5'-phosphate + H2O2 [RHEA:15149]
  pyridoxamine 5'-phosphate + O2 + H2O = pyridoxal 5'-phosphate + H2O2 + NH4(+) [RHEA:15817]
